Organism: Pomatorhinus ruficollis. Proteins placed by automatic annotation (unreviewed entries).

Member: purine-nucleoside phosphorylase (EC 2.4.2.1). Genes: Pnp_1 (PORRUF_R14135, A0A7L4JHV8)
  guanosine + phosphate = alpha-D-ribose 1-phosphate + guanine [RHEA:13233]
  inosine + phosphate = alpha-D-ribose 1-phosphate + hypoxanthine [RHEA:27646]
  2'-deoxyguanosine + phosphate = 2-deoxy-alpha-D-ribose 1-phosphate + guanine [RHEA:27738]
  2'-deoxyinosine + phosphate = 2-deoxy-alpha-D-ribose 1-phosphate + hypoxanthine [RHEA:27750]
Member: purine-nucleoside phosphorylase (EC 2.4.2.1). Genes: Pnp_0 (PORRUF_R03477, A0A7L4J1J6)
  guanosine + phosphate = alpha-D-ribose 1-phosphate + guanine [RHEA:13233]
  inosine + phosphate = alpha-D-ribose 1-phosphate + hypoxanthine [RHEA:27646]
  2'-deoxyinosine + phosphate = 2-deoxy-alpha-D-ribose 1-phosphate + hypoxanthine [RHEA:27750]
  2'-deoxyguanosine + phosphate = 2-deoxy-alpha-D-ribose 1-phosphate + guanine [RHEA:27738]

Pathway: purine nucleoside salvage (purine metabolism) in Pomatorhinus ruficollis.
